AGORA2 Lactobacillus animalis ERR2221280: Urea cycle
Organism: Lactobacillus animalis ERR2221280
3 reactions and 3 genes.
Reactions are grouped by the subsystem they have in other AGORA2 strains.

1. Acetylornithine deacetylase, reversible, EC 3.5.1.14, 3.5.1.16
   N(2)-acetyl-L-ornithine + H2O <-> Acetate + Ornithine  (cytoplasm)
   Genes: ERR2221280.contigs.RAST.CDS.640 or ERR2221280.contigs.RAST.CDS.641

2. Ornithine Decarboxylase, EC 4.1.1.17
   H+ + Ornithine -> CO2 + Putrescine  (cytoplasm)
   Genes: ERR2221280.contigs.RAST.CDS.1283

3. L-Glutamate 5-Semialdehyde Dehydratase (Spontaneous)
   L-Glutamate 5-semialdehyde -> 1-Pyrroline-5-carboxylate + H2O + H+  (cytoplasm)

Genes: ERR2221280.contigs.RAST.CDS.640, ERR2221280.contigs.RAST.CDS.641, ERR2221280.contigs.RAST.CDS.1283